Organism: Musa acuminata
Source: PlantRegMap (part 3 of 3)
Method: promoter scan with the factor's binding motif, no further support

Genes with the motif in their promoter, continued:
GSMUA_Achr4G14200_001, GSMUA_Achr11G15680_001, GSMUA_Achr2G10340_001, GSMUA_Achr10G17970_001, GSMUA_Achr9G14360_001, GSMUA_Achr10G17130_001, GSMUA_Achr7G12980_001, GSMUA_Achr11G20710_001, GSMUA_Achr10G16920_001, GSMUA_Achr9G05010_001, GSMUA_Achr10G09400_001, GSMUA_Achr3G14110_001, GSMUA_Achr11G04830_001, GSMUA_Achr10G28280_001, GSMUA_Achr1G05840_001, GSMUA_Achr1G09730_001, GSMUA_Achr11G15380_001, GSMUA_Achr9G29130_001, GSMUA_Achr11G00780_001, GSMUA_Achr5G28400_001, GSMUA_Achr1G03630_001, GSMUA_Achr7G14340_001, GSMUA_Achr2G17880_001, GSMUA_Achr1G16240_001, GSMUA_Achr9G06410_001,
GSMUA_Achr10G05660_001, GSMUA_Achr7G07750_001, GSMUA_Achr2G03150_001, GSMUA_Achr3G15250_001, GSMUA_Achr10G27580_001, GSMUA_AchrUn_randomG10920_001, GSMUA_Achr7G19700_001, GSMUA_Achr11G20080_001, GSMUA_Achr2G22880_001, GSMUA_Achr7G26760_001, GSMUA_Achr11G22620_001, GSMUA_Achr11G10800_001, GSMUA_Achr5G15530_001, GSMUA_Achr9G03040_001, GSMUA_Achr9G01930_001, GSMUA_Achr8G12340_001, GSMUA_Achr11G09760_001, GSMUA_Achr4G08450_001, GSMUA_Achr6G18760_001, GSMUA_Achr10G00260_001, GSMUA_Achr11G09840_001, GSMUA_Achr3G07440_001, GSMUA_Achr2G22820_001, GSMUA_Achr2G23050_001, GSMUA_Achr8G25940_001,
GSMUA_Achr6G08142_001, GSMUA_Achr3G00590_001, GSMUA_Achr10G27380_001, GSMUA_Achr3G07240_001, GSMUA_Achr8G16050_001, GSMUA_Achr10G12330_001, GSMUA_Achr6G36710_001, GSMUA_Achr5G28190_001, GSMUA_Achr5G19950_001, GSMUA_AchrUn_randomG05170_001, GSMUA_Achr6G01280_001, GSMUA_Achr6G13120_001, GSMUA_Achr10G01400_001, GSMUA_Achr9G29690_001, GSMUA_Achr9G09430_001, GSMUA_Achr8G02220_001, GSMUA_Achr3G09230_001, GSMUA_AchrUn_randomG20190_001, GSMUA_AchrUn_randomG26880_001, GSMUA_AchrUn_randomG09980_001, GSMUA_Achr1G16810_001, GSMUA_Achr10G03640_001, GSMUA_Achr7G12230_001, GSMUA_Achr2G16200_001, GSMUA_Achr1G25970_001,
GSMUA_Achr4G14470_001, GSMUA_Achr6G16560_001, GSMUA_Achr8G21520_001, GSMUA_Achr2G11200_001, GSMUA_Achr10G03280_001, GSMUA_Achr4G33320_001, GSMUA_Achr4G27702_001, GSMUA_Achr4G27700_001, GSMUA_Achr6G06620_001, GSMUA_Achr9G17120_001, GSMUA_Achr8G15290_001, GSMUA_Achr1G03150_001, GSMUA_AchrUn_randomG07460_001, GSMUA_Achr9G26140_001, GSMUA_Achr7G10480_001, GSMUA_Achr4G05810_001, GSMUA_Achr11G03620_001, GSMUA_Achr4G07820_001, GSMUA_Achr2G18110_001, GSMUA_Achr4G29422_001, GSMUA_Achr1G03730_001, GSMUA_Achr3G23330_001, GSMUA_Achr4G18660_001, GSMUA_Achr8G24890_001, GSMUA_Achr9G17350_001,
GSMUA_Achr1G05940_001, GSMUA_Achr3G22720_001, GSMUA_Achr8G30140_001, GSMUA_Achr8G18060_001, GSMUA_Achr1G19760_001, GSMUA_Achr3G07250_001, GSMUA_Achr1G06400_001, GSMUA_Achr6G12660_001, GSMUA_Achr9G30980_001, GSMUA_Achr6G36740_001, GSMUA_Achr11G18702_001, GSMUA_Achr5G25320_001, GSMUA_AchrUn_randomG21102_001, GSMUA_Achr10G00440_001, GSMUA_Achr10G19930_001, GSMUA_Achr5G21660_001, GSMUA_Achr11G18080_001, GSMUA_Achr6G33120_001, GSMUA_Achr6G18400_001, GSMUA_Achr5G20860_001, GSMUA_Achr5G09550_001, GSMUA_Achr10G03770_001, GSMUA_Achr7G19290_001, GSMUA_Achr3G32530_001, GSMUA_Achr5G22230_001,
GSMUA_Achr10G22360_001, GSMUA_Achr1G11670_001, GSMUA_Achr10G10060_001, GSMUA_Achr2G15320_001, GSMUA_Achr1G16820_001, GSMUA_Achr2G11400_001, GSMUA_Achr3G08500_001, GSMUA_Achr5G09390_001, GSMUA_Achr9G17470_001, GSMUA_Achr2G13160_001, GSMUA_Achr11G22120_001, GSMUA_Achr1G11070_001, GSMUA_Achr11G09340_001, GSMUA_Achr6G36570_001, GSMUA_Achr7G12640_001, GSMUA_Achr5G23820_001, GSMUA_Achr6G08400_001, GSMUA_Achr9G28530_001, GSMUA_Achr10G26480_001, GSMUA_Achr5G13520_001, GSMUA_Achr11G03390_001, GSMUA_Achr10G16380_001, GSMUA_Achr1G24210_001, GSMUA_Achr6G08420_001, GSMUA_Achr11G25210_001,
GSMUA_Achr5G29370_001, GSMUA_AchrUn_randomG08230_001, GSMUA_Achr8G20000_001, GSMUA_Achr6G29550_001, GSMUA_Achr2G08180_001, GSMUA_Achr4G30410_001, GSMUA_Achr4G07910_001, GSMUA_Achr3G28720_001, GSMUA_Achr4G22450_001, GSMUA_Achr9G30340_001, GSMUA_Achr5G13050_001, GSMUA_Achr2G01100_001, GSMUA_Achr4G30510_001, GSMUA_AchrUn_randomG07810_001, GSMUA_Achr11G20340_001, GSMUA_Achr5G09420_001, GSMUA_Achr3G30980_001, GSMUA_Achr6G11770_001, GSMUA_Achr1G02550_001, GSMUA_AchrUn_randomG17140_001, GSMUA_Achr8G24580_001, GSMUA_Achr3G11180_001, GSMUA_Achr8G14790_001, GSMUA_Achr8G08520_001, GSMUA_AchrUn_randomG06340_001,
GSMUA_AchrUn_randomG10670_001, GSMUA_Achr1G24030_001, GSMUA_Achr7G02800_001, GSMUA_AchrUn_randomG22660_001, GSMUA_Achr8G13550_001, GSMUA_Achr4G20020_001, GSMUA_Achr3G17700_001, GSMUA_Achr11G09050_001, GSMUA_Achr10G06740_001, GSMUA_Achr7G07560_001, GSMUA_Achr4G11070_001, GSMUA_Achr4G07570_001, GSMUA_Achr7G26830_001, GSMUA_Achr3G07100_001, GSMUA_Achr7G17950_001, GSMUA_Achr11G22910_001, GSMUA_Achr10G17360_001, GSMUA_Achr2G16720_001, GSMUA_Achr8G25080_001, GSMUA_Achr6G28760_001, GSMUA_Achr9G12850_001, GSMUA_Achr9G22430_001, GSMUA_Achr2G03910_001, GSMUA_AchrUn_randomG17510_001, GSMUA_Achr4G12020_001,
GSMUA_Achr3G30380_001, GSMUA_Achr11G24440_001, GSMUA_Achr5G20800_001, GSMUA_Achr4G18710_001, GSMUA_Achr2G15810_001, GSMUA_AchrUn_randomG23150_001, GSMUA_Achr6G09040_001, GSMUA_Achr9G00690_001, GSMUA_Achr8G19410_001, GSMUA_Achr6G00270_001, GSMUA_Achr10G11250_001, GSMUA_Achr11G25430_001, GSMUA_AchrUn_randomG14990_001, GSMUA_Achr8G31350_001, GSMUA_Achr5G22950_001, GSMUA_Achr8G13570_001, GSMUA_Achr3G22800_001, GSMUA_Achr2G10630_001, GSMUA_Achr5G01040_001, GSMUA_Achr11G02840_001, GSMUA_Achr3G19620_001, GSMUA_Achr8G17730_001, GSMUA_Achr1G01050_001, GSMUA_Achr1G09450_001, GSMUA_Achr6G32930_001,
GSMUA_AchrUn_randomG18010_001, GSMUA_Achr2G12340_001, GSMUA_Achr5G15710_001, GSMUA_Achr6G22330_001, GSMUA_Achr11G16750_001, GSMUA_Achr10G25520_001, GSMUA_Achr5G07530_001, GSMUA_Achr1G04170_001, GSMUA_Achr5G27360_001, GSMUA_Achr4G16170_001, GSMUA_Achr6G13360_001, GSMUA_Achr2G01680_001, GSMUA_Achr10G19770_001, GSMUA_Achr1G14940_001, GSMUA_Achr8G31800_001, GSMUA_Achr10G18550_001, GSMUA_Achr3G06200_001, GSMUA_Achr8G06270_001, GSMUA_Achr4G29900_001, GSMUA_Achr6G08260_001, GSMUA_Achr5G18760_001, GSMUA_Achr7G26380_001, GSMUA_Achr3G29080_001, GSMUA_AchrUn_randomG12100_001, GSMUA_Achr11G00540_001,
GSMUA_Achr1G17500_001, GSMUA_Achr9G05060_001, GSMUA_Achr2G19810_001, GSMUA_Achr3G09540_001, GSMUA_Achr4G06600_001, GSMUA_Achr6G14840_001, GSMUA_Achr9G17310_001, GSMUA_AchrUn_randomG08130_001, GSMUA_Achr7G21570_001, GSMUA_Achr3G07000_001, GSMUA_Achr5G13980_001, GSMUA_AchrUn_randomG08560_001, GSMUA_Achr6G09670_001, GSMUA_Achr5G15440_001, GSMUA_Achr5G07380_001, GSMUA_Achr3G18170_001, GSMUA_Achr11G22420_001, GSMUA_Achr1G19850_001, GSMUA_Achr11G17940_001, GSMUA_Achr2G04580_001, GSMUA_Achr4G16370_001, GSMUA_Achr7G20750_001, GSMUA_Achr1G23110_001, GSMUA_Achr2G11340_001, GSMUA_Achr6G04630_001,
GSMUA_Achr7G14410_001, GSMUA_Achr5G29690_001, GSMUA_Achr11G14640_001, GSMUA_Achr1G16050_001, GSMUA_Achr1G08310_001, GSMUA_Achr4G09970_001, GSMUA_Achr8G00970_001, GSMUA_Achr5G08670_001, GSMUA_Achr8G04820_001, GSMUA_Achr1G13480_001, GSMUA_Achr4G18750_001, GSMUA_Achr6G19150_001, GSMUA_Achr9G01260_001, GSMUA_Achr5G26640_001, GSMUA_Achr10G15200_001, GSMUA_Achr9G13100_001, GSMUA_Achr11G26520_001, GSMUA_Achr1G07670_001, GSMUA_Achr11G12630_001, GSMUA_Achr3G20860_001, GSMUA_Achr4G02550_001, GSMUA_Achr11G01960_001, GSMUA_Achr4G22350_001, GSMUA_Achr1G12060_001, GSMUA_Achr6G32950_001,
GSMUA_Achr3G11530_001, GSMUA_Achr5G00840_001, GSMUA_Achr1G17310_001, GSMUA_Achr3G21900_001, GSMUA_Achr9G23470_001, GSMUA_AchrUn_randomG07890_001, GSMUA_Achr8G00180_001, GSMUA_Achr1G17680_001, GSMUA_Achr7G25850_001, GSMUA_Achr11G26760_001, GSMUA_Achr3G11520_001, GSMUA_Achr5G01140_001, GSMUA_Achr7G11970_001, GSMUA_Achr4G30920_001, GSMUA_Achr3G05070_001, GSMUA_Achr8G32570_001, GSMUA_Achr5G21610_001, GSMUA_Achr6G36060_001, GSMUA_Achr3G28220_001, GSMUA_Achr5G26630_001, GSMUA_Achr4G27950_001, GSMUA_Achr1G10340_001, GSMUA_AchrUn_randomG01700_001, GSMUA_Achr3G23160_001, GSMUA_Achr10G29020_001,
GSMUA_Achr5G11980_001, GSMUA_Achr5G04720_001, GSMUA_Achr9G13280_001, GSMUA_Achr10G15940_001, GSMUA_Achr3G08480_001, GSMUA_AchrUn_randomG19620_001, GSMUA_Achr5G09890_001, GSMUA_Achr4G00530_001, GSMUA_Achr1G21230_001, GSMUA_Achr6G11240_001, GSMUA_Achr3G17540_001, GSMUA_AchrUn_randomG08000_001, GSMUA_Achr11G13770_001, GSMUA_Achr6G10400_001, GSMUA_Achr3G21700_001, GSMUA_AchrUn_randomG03730_001, GSMUA_Achr6G01020_001, GSMUA_Achr10G08060_001, GSMUA_AchrUn_randomG19080_001, GSMUA_Achr11G05130_001, GSMUA_Achr9G08890_001, GSMUA_Achr6G19430_001, GSMUA_Achr8G27170_001, GSMUA_Achr8G07540_001, GSMUA_Achr6G34390_001,
GSMUA_Achr3G01640_001, GSMUA_Achr8G22080_001, GSMUA_Achr7G24320_001, GSMUA_Achr5G11600_001, GSMUA_AchrUn_randomG15340_001, GSMUA_Achr3G29320_001, GSMUA_Achr5G14500_001, GSMUA_Achr9G02190_001, GSMUA_Achr2G17332_001, GSMUA_Achr9G28760_001, GSMUA_Achr7G04120_001, GSMUA_Achr6G11850_001, GSMUA_Achr2G12420_001, GSMUA_Achr1G24780_001, GSMUA_Achr8G14100_001, GSMUA_Achr2G22200_001, GSMUA_Achr10G15530_001, GSMUA_Achr4G33120_001, GSMUA_Achr4G08220_001, GSMUA_Achr6G03700_001, GSMUA_Achr8G29100_001, GSMUA_Achr8G23080_001, GSMUA_Achr1G12040_001, GSMUA_Achr1G08600_001, GSMUA_Achr8G32250_001,
GSMUA_Achr3G07030_001, GSMUA_Achr3G28050_001, GSMUA_Achr11G10880_001, GSMUA_Achr5G22470_001, GSMUA_Achr6G09810_001, GSMUA_Achr7G26410_001, GSMUA_Achr7G01100_001, GSMUA_Achr7G19620_001, GSMUA_Achr9G13380_001, GSMUA_AchrUn_randomG28090_001, GSMUA_Achr3G11560_001, GSMUA_Achr6G01460_001, GSMUA_Achr4G05540_001, GSMUA_Achr1G16380_001, GSMUA_Achr7G26450_001, GSMUA_Achr4G11400_001, GSMUA_Achr8G14500_001, GSMUA_Achr9G22260_001, GSMUA_Achr11G02580_001, GSMUA_Achr3G01020_001, GSMUA_Achr1G00600_001, GSMUA_Achr9G10660_001, GSMUA_Achr10G12200_001, GSMUA_Achr4G24050_001, GSMUA_Achr10G14670_001,
GSMUA_Achr8G18860_001, GSMUA_Achr4G16390_001, GSMUA_Achr8G21670_001, GSMUA_Achr10G00470_001, GSMUA_Achr3G30250_001, GSMUA_Achr8G13280_001, GSMUA_Achr11G19780_001, GSMUA_Achr5G09430_001, GSMUA_Achr9G16800_001, GSMUA_Achr6G05450_001, GSMUA_Achr4G18930_001, GSMUA_Achr7G22130_001, GSMUA_Achr10G24160_001, GSMUA_Achr5G28980_001, GSMUA_Achr5G23790_001, GSMUA_Achr10G03630_001, GSMUA_Achr1G20510_001, GSMUA_Achr9G27760_001, GSMUA_Achr6G26380_001, GSMUA_Achr4G02310_001, GSMUA_AchrUn_randomG04380_001, GSMUA_Achr4G08500_001, GSMUA_Achr10G10540_001, GSMUA_Achr11G22870_001, GSMUA_Achr2G21180_001,
GSMUA_Achr2G07000_001, GSMUA_Achr10G04160_001, GSMUA_Achr10G15180_001, GSMUA_Achr1G02080_001, GSMUA_Achr6G19040_001, GSMUA_Achr8G15990_001, GSMUA_Achr7G01690_001, GSMUA_Achr8G21060_001, GSMUA_Achr2G22160_001, GSMUA_Achr10G27690_001, GSMUA_Achr1G08390_001, GSMUA_Achr4G00380_001, GSMUA_Achr4G00940_001, GSMUA_Achr11G13130_001, GSMUA_Achr6G25020_001, GSMUA_Achr4G24500_001, GSMUA_Achr10G26270_001, GSMUA_Achr11G22940_001, GSMUA_Achr4G12370_001, GSMUA_Achr6G27240_001, GSMUA_Achr8G10100_001, GSMUA_Achr6G35330_001, GSMUA_Achr4G00390_001, GSMUA_Achr1G24820_001, GSMUA_AchrUn_randomG00440_001,
GSMUA_Achr4G26450_001, GSMUA_AchrUn_randomG20800_001, GSMUA_Achr7G08360_001, GSMUA_Achr9G13500_001, GSMUA_Achr8G06690_001, GSMUA_Achr2G07780_001, GSMUA_Achr9G10500_001, GSMUA_Achr1G10650_001, GSMUA_Achr11G22840_001, GSMUA_Achr5G23210_001, GSMUA_Achr3G29470_001, GSMUA_Achr3G28200_001, GSMUA_Achr11G15350_001, GSMUA_Achr10G00110_001, GSMUA_Achr11G22610_001, GSMUA_Achr1G07920_001, GSMUA_Achr7G15000_001, GSMUA_Achr8G17610_001, GSMUA_Achr3G13190_001, GSMUA_Achr5G28440_001, GSMUA_Achr5G22670_001, GSMUA_Achr4G10190_001, GSMUA_AchrUn_randomG03420_001, GSMUA_Achr7G19490_001, GSMUA_Achr1G04240_001,
GSMUA_Achr7G21420_001, GSMUA_Achr1G25180_001, GSMUA_Achr2G03200_001, GSMUA_Achr2G05200_001, GSMUA_Achr3G02730_001, GSMUA_Achr2G07980_001, GSMUA_Achr6G03670_001, GSMUA_AchrUn_randomG28430_001, GSMUA_Achr1G05740_001, GSMUA_AchrUn_randomG07820_001, GSMUA_Achr4G06110_001, GSMUA_Achr8G27580_001, GSMUA_Achr4G04020_001, GSMUA_Achr2G20650_001, GSMUA_AchrUn_randomG21170_001, GSMUA_Achr10G25860_001, GSMUA_Achr5G12430_001, GSMUA_AchrUn_randomG07750_001, GSMUA_Achr4G11930_001, GSMUA_Achr5G22700_001, GSMUA_Achr1G18610_001, GSMUA_Achr6G32280_001, GSMUA_Achr6G03450_001, GSMUA_Achr7G22910_001, GSMUA_Achr11G04300_001,
GSMUA_Achr11G02070_001, GSMUA_Achr8G17230_001, GSMUA_Achr6G01300_001, GSMUA_Achr3G06950_001, GSMUA_Achr3G19290_001, GSMUA_AchrUn_randomG04350_001, GSMUA_Achr3G06840_001, GSMUA_Achr3G06660_001, GSMUA_Achr1G18662_001, GSMUA_Achr10G19590_001, GSMUA_Achr11G21390_001, GSMUA_Achr3G11250_001, GSMUA_Achr2G10690_001, GSMUA_Achr5G24090_001, GSMUA_Achr1G09400_001, GSMUA_Achr4G25000_001, GSMUA_Achr2G06890_001, GSMUA_Achr11G04460_001, GSMUA_Achr4G26200_001, GSMUA_Achr11G23620_001, GSMUA_Achr8G01020_001, GSMUA_Achr7G02390_001, GSMUA_Achr6G25980_001, GSMUA_Achr10G23900_001, GSMUA_Achr3G10820_001,
GSMUA_Achr7G20470_001, GSMUA_Achr10G03700_001, GSMUA_Achr5G15990_001, GSMUA_Achr8G31100_001, GSMUA_Achr1G06940_001, GSMUA_Achr1G11450_001, GSMUA_Achr10G11790_001, GSMUA_Achr11G05200_001, GSMUA_Achr2G03530_001, GSMUA_Achr9G27160_001, GSMUA_Achr8G10740_001, GSMUA_Achr9G15120_001, GSMUA_Achr6G08730_001, GSMUA_Achr10G00180_001, GSMUA_Achr6G23700_001, GSMUA_Achr10G22310_001, GSMUA_Achr9G22480_001, GSMUA_Achr9G22770_001, GSMUA_Achr10G18070_001, GSMUA_Achr2G04020_001, GSMUA_Achr10G25960_001, GSMUA_Achr10G06400_001, GSMUA_AchrUn_randomG20740_001, GSMUA_AchrUn_randomG02950_001, GSMUA_AchrUn_randomG12440_001,
GSMUA_Achr11G09100_001, GSMUA_Achr4G29490_001, GSMUA_Achr4G17610_001, GSMUA_Achr7G08960_001, GSMUA_Achr1G14050_001, GSMUA_Achr6G17980_001, GSMUA_AchrUn_randomG21080_001, GSMUA_Achr9G07360_001, GSMUA_Achr2G14420_001, GSMUA_Achr8G15390_001, GSMUA_Achr11G13750_001, GSMUA_Achr6G21440_001, GSMUA_Achr4G12920_001, GSMUA_Achr4G21940_001, GSMUA_AchrUn_randomG04760_001, GSMUA_Achr9G14380_001, GSMUA_Achr6G22960_001, GSMUA_Achr2G00680_001, GSMUA_Achr11G10660_001, GSMUA_Achr1G13240_001, GSMUA_Achr8G18210_001, GSMUA_Achr10G06450_001, GSMUA_Achr5G10270_001, GSMUA_Achr6G13330_001, GSMUA_Achr10G01850_001,
GSMUA_Achr9G22250_001, GSMUA_Achr5G01720_001, GSMUA_Achr10G08590_001, GSMUA_Achr5G10120_001, GSMUA_Achr9G06740_001, GSMUA_Achr1G21540_001, GSMUA_Achr11G03130_001, GSMUA_Achr11G09090_001, GSMUA_Achr1G26650_001, GSMUA_Achr8G21220_001, GSMUA_Achr2G09440_001, GSMUA_Achr7G15850_001, GSMUA_Achr8G29090_001, GSMUA_Achr6G10150_001, GSMUA_Achr11G08500_001, GSMUA_Achr9G05810_001, GSMUA_Achr4G12050_001, GSMUA_Achr8G09970_001, GSMUA_Achr10G26060_001, GSMUA_Achr11G24560_001, GSMUA_Achr9G22620_001, GSMUA_AchrUn_randomG15580_001, GSMUA_Achr4G23000_001, GSMUA_Achr9G23390_001, GSMUA_Achr6G05720_001,
GSMUA_Achr4G25720_001, GSMUA_Achr8G16360_001, GSMUA_Achr8G00310_001, GSMUA_Achr4G21600_001, GSMUA_Achr10G12152_001, GSMUA_Achr4G00950_001, GSMUA_Achr4G17140_001, GSMUA_AchrUn_randomG23660_001, GSMUA_Achr2G10350_001, GSMUA_Achr8G21200_001, GSMUA_Achr9G08360_001, GSMUA_Achr2G21430_001, GSMUA_Achr11G14040_001, GSMUA_Achr3G00460_001, GSMUA_Achr10G08800_001, GSMUA_Achr1G00270_001, GSMUA_Achr3G06610_001, GSMUA_Achr1G16060_001, GSMUA_AchrUn_randomG19830_001, GSMUA_Achr4G05670_001, GSMUA_Achr4G10050_001, GSMUA_Achr6G34880_001, GSMUA_Achr5G24710_001, GSMUA_Achr4G26980_001, GSMUA_Achr11G19690_001,
GSMUA_Achr6G12850_001, GSMUA_Achr10G13970_001, GSMUA_Achr3G18190_001, GSMUA_Achr9G00850_001, GSMUA_Achr4G32230_001, GSMUA_Achr5G13690_001, GSMUA_Achr6G03410_001, GSMUA_Achr3G04740_001, GSMUA_Achr7G27640_001, GSMUA_Achr1G14730_001, GSMUA_Achr10G24030_001, GSMUA_Achr4G23280_001, GSMUA_Achr8G27320_001, GSMUA_Achr5G03680_001, GSMUA_Achr6G08000_001, GSMUA_Achr11G11590_001, GSMUA_Achr9G12030_001, GSMUA_Achr8G08610_001, GSMUA_Achr7G26990_001, GSMUA_Achr9G19250_001, GSMUA_Achr10G31050_001, GSMUA_Achr3G22060_001, GSMUA_Achr10G12260_001, GSMUA_Achr10G05700_001, GSMUA_AchrUn_randomG21580_001,
GSMUA_Achr7G04460_001, GSMUA_AchrUn_randomG23920_001, GSMUA_Achr10G13910_001, GSMUA_Achr9G01350_001, GSMUA_Achr3G17190_001, GSMUA_Achr7G06020_001, GSMUA_Achr3G02780_001, GSMUA_Achr5G02520_001, GSMUA_Achr7G02260_001, GSMUA_Achr5G04870_001, GSMUA_Achr2G03870_001, GSMUA_AchrUn_randomG07560_001, GSMUA_Achr3G14830_001, GSMUA_AchrUn_randomG26620_001, GSMUA_Achr2G13300_001, GSMUA_Achr9G30270_001, GSMUA_Achr3G12070_001, GSMUA_Achr9G07170_001, GSMUA_Achr1G25240_001, GSMUA_Achr3G19130_001, GSMUA_Achr4G17120_001, GSMUA_Achr7G02500_001, GSMUA_Achr9G10330_001, GSMUA_Achr6G00600_001, GSMUA_Achr6G15330_001,
GSMUA_Achr9G02370_001, GSMUA_Achr3G09430_001, GSMUA_Achr5G10800_001, GSMUA_Achr5G01000_001, GSMUA_AchrUn_randomG27410_001, GSMUA_Achr9G13303_001, GSMUA_Achr7G12620_001, GSMUA_Achr5G11060_001, GSMUA_Achr2G04640_001, GSMUA_Achr8G27720_001, GSMUA_Achr4G21170_001, GSMUA_Achr10G19650_001, GSMUA_Achr8G04560_001, GSMUA_Achr3G06830_001, GSMUA_Achr8G31630_001, GSMUA_Achr8G16120_001, GSMUA_Achr3G24860_001, GSMUA_Achr3G11870_001, GSMUA_Achr8G00880_001, GSMUA_Achr3G00570_001, GSMUA_Achr6G33090_001, GSMUA_Achr9G20960_001, GSMUA_Achr8G09530_001, GSMUA_Achr3G14840_001, GSMUA_Achr4G26170_001,
GSMUA_Achr5G23100_001, GSMUA_Achr6G31840_001, GSMUA_Achr6G18540_001, GSMUA_Achr6G15900_001, GSMUA_Achr10G17650_001, GSMUA_Achr4G00680_001, GSMUA_Achr10G17750_001, GSMUA_Achr1G25300_001, GSMUA_Achr2G06330_001, GSMUA_Achr10G02660_001, GSMUA_Achr7G13780_001, GSMUA_Achr7G20700_001, GSMUA_Achr6G00860_001, GSMUA_Achr5G18850_001, GSMUA_Achr2G16270_001, GSMUA_Achr11G21110_001, GSMUA_Achr6G34630_001, GSMUA_Achr10G06750_001, GSMUA_Achr10G05570_001, GSMUA_Achr3G14530_001, GSMUA_Achr6G16060_001, GSMUA_Achr1G06880_001, GSMUA_Achr6G11170_001, GSMUA_Achr8G29780_001, GSMUA_Achr11G04110_001,
GSMUA_Achr1G18770_001, GSMUA_Achr8G26990_001, GSMUA_Achr11G00060_001, GSMUA_Achr6G25830_001, GSMUA_Achr8G22860_001, GSMUA_Achr1G20520_001, GSMUA_Achr4G10472_001, GSMUA_Achr7G00330_001, GSMUA_AchrUn_randomG29210_001, GSMUA_Achr1G27980_001, GSMUA_Achr5G21030_001, GSMUA_Achr7G12000_001, GSMUA_Achr9G27330_001, GSMUA_Achr5G19960_001, GSMUA_Achr2G07060_001, GSMUA_Achr11G02340_001, GSMUA_Achr6G05760_001, GSMUA_Achr3G08780_001, GSMUA_Achr9G09830_001, GSMUA_Achr7G23540_001, GSMUA_Achr1G01940_001, GSMUA_AchrUn_randomG21100_001, GSMUA_Achr2G21450_001, GSMUA_Achr4G29110_001, GSMUA_Achr9G15540_001,
GSMUA_Achr6G26420_001, GSMUA_Achr7G16250_001, GSMUA_Achr2G03820_001, GSMUA_Achr1G13610_001, GSMUA_Achr9G11700_001, GSMUA_Achr3G01670_001, GSMUA_Achr9G25760_001, GSMUA_AchrUn_randomG01860_001, GSMUA_Achr7G10700_001, GSMUA_Achr2G07700_001, GSMUA_AchrUn_randomG04210_001, GSMUA_Achr5G19660_001, GSMUA_Achr8G32900_001, GSMUA_Achr5G05290_001, GSMUA_Achr5G19440_001, GSMUA_Achr6G36420_001, GSMUA_Achr1G06620_001, GSMUA_Achr10G27200_001, GSMUA_Achr3G20640_001, GSMUA_Achr4G23010_001, GSMUA_AchrUn_randomG13500_001, GSMUA_Achr6G23900_001, GSMUA_Achr11G25720_001, GSMUA_AchrUn_randomG25330_001, GSMUA_Achr2G08570_001,
GSMUA_Achr5G26590_001, GSMUA_Achr8G01900_001, GSMUA_Achr4G30190_001, GSMUA_Achr8G14810_001, GSMUA_Achr7G22960_001, GSMUA_Achr5G05050_001, GSMUA_Achr11G10670_001, GSMUA_Achr6G15620_001, GSMUA_Achr5G28702_001, GSMUA_Achr10G29170_001, GSMUA_Achr9G10400_001, GSMUA_Achr6G22710_001, GSMUA_Achr5G12540_001, GSMUA_Achr4G25710_001, GSMUA_Achr3G11690_001, GSMUA_Achr8G29940_001, GSMUA_Achr8G04930_001, GSMUA_Achr7G24940_001, GSMUA_Achr1G17590_001, GSMUA_Achr5G20730_001, GSMUA_Achr4G22170_001, GSMUA_Achr7G03870_001, GSMUA_Achr1G07290_001, GSMUA_Achr5G24360_001, GSMUA_Achr6G36670_001,
GSMUA_Achr11G26280_001, GSMUA_Achr10G07370_001, GSMUA_Achr5G19600_001, GSMUA_Achr5G24720_001, GSMUA_Achr6G15770_001, GSMUA_Achr6G01330_001, GSMUA_Achr7G11590_001, GSMUA_Achr2G18430_001, GSMUA_Achr10G10070_001, GSMUA_Achr10G11820_001, GSMUA_Achr8G11030_001, GSMUA_AchrUn_randomG15630_001, GSMUA_Achr9G01640_001, GSMUA_Achr11G03430_001, GSMUA_Achr2G21820_001, GSMUA_AchrUn_randomG14670_001, GSMUA_Achr3G07280_001, GSMUA_Achr8G09100_001, GSMUA_Achr6G00370_001, GSMUA_Achr3G22540_001, GSMUA_Achr4G03390_001, GSMUA_AchrUn_randomG01150_001, GSMUA_Achr10G20110_001, GSMUA_Achr5G04100_001, GSMUA_Achr6G32390_001,
GSMUA_Achr10G17370_001, GSMUA_Achr10G26700_001, GSMUA_Achr8G29460_001, GSMUA_Achr8G07380_001, GSMUA_Achr6G06220_001, GSMUA_Achr5G09480_001, GSMUA_Achr7G26300_001, GSMUA_Achr6G14830_001, GSMUA_AchrUn_randomG24360_001, GSMUA_Achr4G16450_001, GSMUA_Achr5G25440_001, GSMUA_Achr11G23810_001, GSMUA_Achr5G23130_001, GSMUA_Achr10G15660_001, GSMUA_Achr1G01020_001, GSMUA_Achr8G26370_001, GSMUA_AchrUn_randomG02180_001, GSMUA_Achr6G17750_001, GSMUA_Achr1G10420_001, GSMUA_Achr3G17420_001, GSMUA_Achr2G04820_001, GSMUA_Achr11G20920_001, GSMUA_Achr4G02910_001, GSMUA_Achr10G21990_001, GSMUA_Achr2G03900_001,
GSMUA_Achr5G16610_001, GSMUA_Achr1G20060_001, GSMUA_Achr7G20920_001, GSMUA_Achr9G12960_001, GSMUA_Achr10G18820_001, GSMUA_Achr11G12070_001, GSMUA_Achr2G14580_001, GSMUA_Achr8G32540_001, GSMUA_Achr3G30780_001, GSMUA_Achr4G20060_001, GSMUA_Achr8G23450_001, GSMUA_Achr7G11280_001, GSMUA_Achr6G19730_001, GSMUA_Achr5G03990_001, GSMUA_Achr9G03210_001, GSMUA_Achr6G28450_001, GSMUA_Achr8G01940_001, GSMUA_Achr10G21350_001, GSMUA_Achr4G22750_001, GSMUA_Achr9G15740_001, GSMUA_Achr2G14570_001, GSMUA_Achr2G23260_001, GSMUA_Achr3G21800_001, GSMUA_Achr4G16800_001, GSMUA_Achr5G15860_001,
GSMUA_Achr1G15660_001, GSMUA_Achr6G27050_001, GSMUA_Achr10G24550_001, GSMUA_Achr4G17490_001, GSMUA_Achr6G02330_001, GSMUA_Achr9G14420_001, GSMUA_Achr4G26700_001, GSMUA_Achr1G03320_001, GSMUA_Achr6G03460_001, GSMUA_Achr1G25570_001, GSMUA_Achr4G22410_001, GSMUA_Achr3G22190_001, GSMUA_Achr10G31120_001, GSMUA_Achr3G26200_001, GSMUA_Achr3G17110_001, GSMUA_Achr4G15950_001, GSMUA_Achr3G14760_001, GSMUA_Achr2G01230_001, GSMUA_Achr6G07610_001, GSMUA_Achr5G12420_001, GSMUA_Achr9G21020_001, GSMUA_Achr5G03520_001, GSMUA_Achr3G06040_001, GSMUA_Achr9G04550_001, GSMUA_Achr9G29200_001,
GSMUA_Achr5G08140_001, GSMUA_Achr11G13900_001, GSMUA_Achr7G23470_001, GSMUA_Achr4G06690_001, GSMUA_Achr4G07090_001, GSMUA_Achr5G14250_001, GSMUA_Achr3G29400_001, GSMUA_Achr7G18740_001, GSMUA_Achr4G23250_001, GSMUA_Achr7G09030_001, GSMUA_Achr3G30630_001, GSMUA_Achr6G27010_001, GSMUA_Achr6G24960_001, GSMUA_Achr11G06760_001, GSMUA_Achr7G11650_001, GSMUA_AchrUn_randomG21200_001, GSMUA_Achr9G20850_001, GSMUA_Achr5G11890_001, GSMUA_Achr4G27800_001, GSMUA_Achr3G30320_001, GSMUA_AchrUn_randomG03910_001, GSMUA_Achr9G19560_001, GSMUA_Achr1G26900_001, GSMUA_Achr7G04010_001, GSMUA_AchrUn_randomG10890_001,
GSMUA_Achr6G27910_001, GSMUA_Achr10G16220_001, GSMUA_Achr4G02410_001, GSMUA_AchrUn_randomG17600_001, GSMUA_Achr10G10250_001, GSMUA_Achr11G06840_001, GSMUA_Achr6G16460_001, GSMUA_Achr7G11020_001, GSMUA_Achr3G08100_001, GSMUA_Achr3G22950_001, GSMUA_Achr4G14910_001, GSMUA_Achr6G01530_001, GSMUA_Achr3G12450_001, GSMUA_Achr5G06620_001, GSMUA_Achr9G14580_001, GSMUA_Achr5G08110_001, GSMUA_Achr5G00710_001, GSMUA_Achr11G20640_001, GSMUA_Achr9G25620_001, GSMUA_Achr2G22670_001, GSMUA_Achr1G04780_001, GSMUA_Achr4G28370_001, GSMUA_AchrUn_randomG29220_001, GSMUA_Achr5G20480_001, GSMUA_Achr11G11750_001,
GSMUA_Achr6G34890_001, GSMUA_Achr8G28060_001, GSMUA_Achr4G32770_001, GSMUA_AchrUn_randomG27690_001, GSMUA_AchrUn_randomG15610_001, GSMUA_Achr3G12390_001, GSMUA_Achr6G04490_001, GSMUA_Achr4G20120_001, GSMUA_Achr10G01510_001, GSMUA_Achr11G16080_001, GSMUA_Achr4G24330_001, GSMUA_Achr11G06910_001, GSMUA_Achr2G00920_001, GSMUA_Achr4G00870_001, GSMUA_Achr11G08840_001, GSMUA_Achr5G17020_001, GSMUA_Achr9G08790_001, GSMUA_Achr1G01490_001, GSMUA_Achr3G05190_001, GSMUA_Achr2G14860_001, GSMUA_Achr6G33550_001, GSMUA_Achr9G19800_001, GSMUA_Achr3G15110_001, GSMUA_AchrUn_randomG14910_001, GSMUA_Achr5G08480_001,
GSMUA_Achr2G14350_001, GSMUA_Achr4G22890_001, GSMUA_Achr3G04820_001, GSMUA_Achr11G22930_001, GSMUA_AchrUn_randomG03390_001, GSMUA_AchrUn_randomG07390_001, GSMUA_Achr10G06490_001, GSMUA_AchrUn_randomG15280_001, GSMUA_Achr8G29650_001, GSMUA_Achr5G04840_001, GSMUA_Achr8G21140_001, GSMUA_Achr8G17180_001, GSMUA_Achr6G01520_001, GSMUA_Achr7G07470_001, GSMUA_Achr8G11970_001, GSMUA_Achr5G14252_001, GSMUA_Achr9G23660_001, GSMUA_Achr7G20490_001, GSMUA_Achr8G04590_001, GSMUA_Achr5G00700_001, GSMUA_Achr8G03710_001, GSMUA_Achr7G05520_001, GSMUA_Achr10G30200_001, GSMUA_Achr5G14140_001, GSMUA_Achr7G21790_001,
GSMUA_Achr4G32010_001, GSMUA_Achr7G12510_001, GSMUA_Achr8G24550_001, GSMUA_Achr4G09520_001, GSMUA_Achr3G09020_001, GSMUA_Achr5G04820_001, GSMUA_Achr11G04280_001, GSMUA_AchrUn_randomG09790_001, GSMUA_Achr3G23680_001, GSMUA_Achr3G13070_001, GSMUA_Achr3G08880_001, GSMUA_Achr9G15360_001, GSMUA_Achr3G16860_001, GSMUA_Achr4G19880_001, GSMUA_Achr7G18270_001, GSMUA_Achr9G24280_001, GSMUA_Achr8G06100_001, GSMUA_Achr7G09670_001, GSMUA_Achr5G27350_001, GSMUA_Achr7G00340_001, GSMUA_Achr8G07110_001, GSMUA_Achr4G22090_001, GSMUA_Achr5G22872_001, GSMUA_Achr9G17810_001, GSMUA_Achr9G28500_001,
GSMUA_Achr6G32830_001, GSMUA_Achr11G11670_001, GSMUA_Achr1G07560_001, GSMUA_Achr3G03540_001, GSMUA_Achr3G17610_001, GSMUA_Achr7G22750_001, GSMUA_Achr1G15380_001, GSMUA_Achr10G19200_001, GSMUA_Achr7G27100_001, GSMUA_Achr8G23980_001, GSMUA_Achr11G12450_001, GSMUA_Achr6G23460_001, GSMUA_Achr2G03140_001, GSMUA_Achr1G25390_001, GSMUA_Achr11G25870_001, GSMUA_Achr6G14870_001, GSMUA_Achr4G17760_001, GSMUA_Achr3G03830_001, GSMUA_Achr3G11750_001, GSMUA_AchrUn_randomG27030_001, GSMUA_AchrUn_randomG07880_001, GSMUA_Achr6G22110_001, GSMUA_AchrUn_randomG00690_001, GSMUA_Achr7G13880_001, GSMUA_Achr10G00980_001,
GSMUA_Achr5G04530_001, GSMUA_Achr2G17810_001, GSMUA_AchrUn_randomG20930_001, GSMUA_Achr10G26260_001, GSMUA_Achr2G00610_001, GSMUA_Achr3G08720_001, GSMUA_AchrUn_randomG25462_001, GSMUA_Achr1G01700_001, GSMUA_Achr11G22580_001, GSMUA_Achr7G00990_001, GSMUA_Achr2G07820_001, GSMUA_Achr5G17540_001, GSMUA_Achr3G29040_001, GSMUA_Achr5G02310_001, GSMUA_AchrUn_randomG22000_001, GSMUA_Achr11G07740_001, GSMUA_Achr8G06250_001, GSMUA_Achr7G02690_001, GSMUA_Achr9G00350_001, GSMUA_Achr2G09980_001, GSMUA_Achr7G01260_001, GSMUA_Achr1G02360_001, GSMUA_Achr4G31820_001, GSMUA_Achr7G00240_001, GSMUA_Achr8G28030_001,
GSMUA_Achr3G05120_001, GSMUA_Achr6G32130_001, GSMUA_Achr9G16000_001, GSMUA_Achr9G02600_001, GSMUA_Achr10G14010_001, GSMUA_Achr4G19720_001, GSMUA_Achr9G15210_001, GSMUA_Achr4G27170_001, GSMUA_Achr6G06660_001, GSMUA_Achr4G31230_001, GSMUA_Achr7G07300_001, GSMUA_Achr7G26890_001, GSMUA_Achr1G00500_001, GSMUA_Achr2G14560_001, GSMUA_Achr2G08790_001, GSMUA_Achr1G11080_001, GSMUA_Achr7G16810_001, GSMUA_Achr5G14740_001, GSMUA_Achr8G02350_001, GSMUA_Achr2G03130_001, GSMUA_AchrUn_randomG13560_001, GSMUA_Achr5G03320_001, GSMUA_Achr10G14540_001, GSMUA_Achr7G19910_001, GSMUA_Achr7G27610_001,
GSMUA_Achr3G10240_001, GSMUA_Achr9G27170_001, GSMUA_Achr2G11780_001, GSMUA_Achr5G18670_001, GSMUA_Achr8G09150_001, GSMUA_Achr11G20370_001, GSMUA_Achr5G15760_001, GSMUA_Achr2G13050_001, GSMUA_Achr9G20220_001, GSMUA_Achr8G28330_001, GSMUA_Achr9G30530_001, GSMUA_Achr1G08700_001, GSMUA_Achr6G35930_001, GSMUA_Achr10G12150_001, GSMUA_Achr4G14640_001, GSMUA_AchrUn_randomG07480_001, GSMUA_Achr11G15160_001, GSMUA_AchrUn_randomG01800_001, GSMUA_Achr11G17770_001, GSMUA_Achr2G09180_001, GSMUA_Achr8G12130_001, GSMUA_AchrUn_randomG27150_001, GSMUA_Achr4G24170_001, GSMUA_AchrUn_randomG02030_001, GSMUA_Achr10G17830_001,
GSMUA_Achr10G19170_001, GSMUA_Achr3G21420_001, GSMUA_Achr11G03700_001, GSMUA_Achr6G08450_001, GSMUA_Achr10G13410_001, GSMUA_Achr8G20460_001, GSMUA_Achr5G14930_001, GSMUA_AchrUn_randomG14820_001, GSMUA_Achr4G27010_001, GSMUA_AchrUn_randomG02480_001, GSMUA_Achr7G26692_001, GSMUA_Achr6G11790_001, GSMUA_Achr8G06640_001, GSMUA_Achr8G33220_001, GSMUA_Achr2G10040_001, GSMUA_Achr3G26990_001, GSMUA_Achr5G17720_001, GSMUA_Achr3G30690_001, GSMUA_Achr4G00310_001, GSMUA_Achr8G14250_001, GSMUA_Achr2G01180_001, GSMUA_Achr4G05880_001, GSMUA_Achr9G11570_001, GSMUA_Achr4G17510_001, GSMUA_Achr6G29640_001,
GSMUA_Achr10G02780_001, GSMUA_Achr6G10690_001, GSMUA_Achr6G15240_001, GSMUA_Achr8G26700_001, GSMUA_Achr10G03552_001, GSMUA_Achr5G19000_001, GSMUA_Achr1G05990_001, GSMUA_Achr7G04030_001, GSMUA_Achr6G01710_001, GSMUA_Achr7G21830_001, GSMUA_Achr9G06790_001, GSMUA_Achr11G07270_001, GSMUA_Achr11G01480_001, GSMUA_Achr7G14470_001, GSMUA_AchrUn_randomG02340_001, GSMUA_Achr7G23630_001, GSMUA_Achr4G21160_001, GSMUA_Achr4G24142_001, GSMUA_Achr6G35690_001, GSMUA_Achr7G14120_001, GSMUA_Achr9G30810_001, GSMUA_Achr8G20860_001, GSMUA_Achr9G27810_001, GSMUA_Achr4G07500_001, GSMUA_Achr3G19370_001,
GSMUA_Achr8G29750_001, GSMUA_AchrUn_randomG04340_001, GSMUA_Achr1G11090_001, GSMUA_Achr10G10490_001, GSMUA_Achr3G10330_001, GSMUA_Achr2G21840_001

Regulon: GSMUA_Achr11G17140_001 targets
